Aminoacyl-tRNA synthetases in Thiocapsa bogorovii BBS

Genome GCF_021228795.1 (Gammaproteobacteria); 22 of 26 orthologous groups present.

- AlaS, Alanyl-tRNA synthetase (COG0013; EC 6.1.1.7): LT988_RS22375 (WP_232407722.1, 866 aa)
  tRNA(Ala) + L-alanine + ATP = L-alanyl-tRNA(Ala) + AMP + diphosphate
- ArgS, Arginyl-tRNA synthetase (COG0018; EC 6.1.1.19): LT988_RS13780 (WP_232406142.1, 590 aa)
  tRNA(Arg) + L-arginine + ATP = L-arginyl-tRNA(Arg) + AMP + diphosphate
- AspS, Aspartyl-tRNA synthetase (COG0173; EC 6.1.1.12): LT988_RS08635 (WP_232409764.1, 592 aa)
  tRNA(Asp) + L-aspartate + ATP = L-aspartyl-tRNA(Asp) + AMP + diphosphate
- CysS, Cysteinyl-tRNA synthetase (COG0215; EC 6.1.1.16): LT988_RS20005 (WP_232407263.1, 466 aa)
  tRNA(Cys) + L-cysteine + ATP = L-cysteinyl-tRNA(Cys) + AMP + diphosphate
- GatA, Asp-tRNAAsn/Glu-tRNAGln amidotransferase A subunit or related amidase (COG0154; EC 6.3.5.7): LT988_RS11265 (WP_232410224.1, 484 aa), LT988_RS18770 (WP_232407038.1, 627 aa)
  L-glutamyl-tRNA(Gln) + L-glutamine + ATP + H2O = L-glutaminyl-tRNA(Gln) + L-glutamate + ADP + phosphate + H(+)
- GatB, Asp-tRNAAsn/Glu-tRNAGln amidotransferase B subunit (COG0064): LT988_RS11260 (WP_232410223.1, 481 aa)
- GatC, Asp-tRNAAsn/Glu-tRNAGln amidotransferase C subunit (COG0721): LT988_RS11270 (WP_232410225.1, 95 aa)
- GlyS, Glycyl-tRNA synthetase beta subunit (COG0751; EC 6.1.1.14): LT988_RS12785 (WP_232410496.1, 696 aa)
  tRNA(Gly) + glycine + ATP = glycyl-tRNA(Gly) + AMP + diphosphate
- GlyQ, Glycyl-tRNA synthetase alpha subunit (COG0752; EC 6.1.1.14): LT988_RS12790 (WP_232405961.1, 301 aa)
  tRNA(Gly) + glycine + ATP = glycyl-tRNA(Gly) + AMP + diphosphate
- HisS, Histidyl-tRNA synthetase (COG0124; EC 6.1.1.21): LT988_RS16305 (WP_232406595.1, 424 aa)
  tRNA(His) + L-histidine + ATP = L-histidyl-tRNA(His) + AMP + diphosphate + H(+)
- IleS, Isoleucyl-tRNA synthetase (COG0060; EC 6.1.1.5): LT988_RS18815 (WP_232407046.1, 943 aa)
  tRNA(Ile) + L-isoleucine + ATP = L-isoleucyl-tRNA(Ile) + AMP + diphosphate
- LeuS, Leucyl-tRNA synthetase (COG0495; EC 6.1.1.4): LT988_RS14885 (WP_232406341.1, 886 aa)
  tRNA(Leu) + L-leucine + ATP = L-leucyl-tRNA(Leu) + AMP + diphosphate
- LysU, Lysyl-tRNA synthetase (class II) (COG1190; EC 6.1.1.6): LT988_RS00995 (WP_232408420.1, 513 aa)
  tRNA(Lys) + L-lysine + ATP = L-lysyl-tRNA(Lys) + AMP + diphosphate
- MetG, Methionyl-tRNA synthetase (COG0143; EC 6.1.1.10): LT988_RS09695 (WP_232409947.1, 693 aa)
  tRNA(Met) + L-methionine + ATP = L-methionyl-tRNA(Met) + AMP + diphosphate
- PheS, Phenylalanyl-tRNA synthetase alpha subunit (COG0016; EC 6.1.1.20): LT988_RS22560 (WP_232407753.1, 343 aa)
  tRNA(Phe) + L-phenylalanine + ATP = L-phenylalanyl-tRNA(Phe) + AMP + diphosphate + H(+)
- PheT, Phenylalanyl-tRNA synthetase beta subunit (COG0072; EC 6.1.1.20): LT988_RS22565 (WP_232407754.1, 792 aa)
  tRNA(Phe) + L-phenylalanine + ATP = L-phenylalanyl-tRNA(Phe) + AMP + diphosphate + H(+)
- ProS, Prolyl-tRNA synthetase (COG0442; EC 6.1.1.15): LT988_RS22920 (WP_232410639.1, 573 aa)
  tRNA(Pro) + L-proline + ATP = L-prolyl-tRNA(Pro) + AMP + diphosphate
- SerS, Seryl-tRNA synthetase (COG0172; EC 6.1.1.11): LT988_RS21645 (WP_232407551.1, 424 aa)
  (1) tRNA(Ser) + L-serine + ATP = L-seryl-tRNA(Ser) + AMP + diphosphate + H(+). (2) tRNA(Sec) + L-serine + ATP = L-seryl-tRNA(Sec) + AMP + diphosphate + H(+)
- TrpS, Tryptophanyl-tRNA synthetase (COG0180; EC 6.1.1.2): LT988_RS03785 (WP_232408908.1, 405 aa)
  tRNA(Trp) + L-tryptophan + ATP = L-tryptophyl-tRNA(Trp) + AMP + diphosphate + H(+)
- TyrS, Tyrosyl-tRNA synthetase (COG0162; EC 6.1.1.1): LT988_RS15320 (WP_232406417.1, 400 aa)
  tRNA(Tyr) + L-tyrosine + ATP = L-tyrosyl-tRNA(Tyr) + AMP + diphosphate + H(+)
- ThrS, Threonyl-tRNA synthetase (COG0441; EC 6.1.1.3): LT988_RS22540 (WP_232407752.1, 639 aa)
  tRNA(Thr) + L-threonine + ATP = L-threonyl-tRNA(Thr) + AMP + diphosphate + H(+)
- ValS, Valyl-tRNA synthetase (COG0525; EC 6.1.1.9): LT988_RS18500 (WP_232406989.1, 954 aa)
  tRNA(Val) + L-valine + ATP = L-valyl-tRNA(Val) + AMP + diphosphate
Not found in this genome: AsnS (COG0017), GRS1 (COG0423), LysS (COG1384), SepRS (COG2024)
